A KEGG organism pathway
Organism: Christensenella minuta (Prokaryotes > Bacteria > Clostridia > Christensenella)
Derived from the reference map by orthology, which does not show that the pathway is active here.

[Genes]
  B1H56_02245: 16S ribosomal RNA [K01977]
  B1H56_08210: 16S ribosomal RNA [K01977]
  B1H56_02260: 23S ribosomal RNA [K01980]
  B1H56_08195: 23S ribosomal RNA [K01980]
  rrf (B1H56_02270): 5S ribosomal RNA [K01985]
  rrf (B1H56_08190): 5S ribosomal RNA [K01985]
  B1H56_03820: bifunctional 4-hydroxy-3-methylbut-2-enyl diphosphate reductase/30S ribosomal protein S1 [K02945]
  rpsB (B1H56_04125): 30S ribosomal protein S2 [K02967]
  B1H56_10210: 30S ribosomal protein S3 [K02982]
  B1H56_10100: 30S ribosomal protein S4 [K02986]
  B1H56_10155: 30S ribosomal protein S5 [K02988]
  B1H56_00650: 30S ribosomal protein S6 [K02990]
  B1H56_06750: 30S ribosomal protein S7 [K02992]
  B1H56_10170: 30S ribosomal protein S8 [K02994]
  B1H56_10045: 30S ribosomal protein S9 [K02996]
  B1H56_10245: 30S ribosomal protein S10 [K02946]
  B1H56_10105: 30S ribosomal protein S11 [K02948]
  B1H56_06755: 30S ribosomal protein S12 [K02950]
  B1H56_10110: 30S ribosomal protein S13 [K02952]
  B1H56_10175: type Z 30S ribosomal protein S14 [K02954]
  B1H56_03440: 30S ribosomal protein S15 [K02956]
  B1H56_03985: 30S ribosomal protein S16 [K02959]
  B1H56_10195: 30S ribosomal protein S17 [K02961]
  rpsR (B1H56_00660): 30S ribosomal protein S18 [K02963]
  B1H56_10220: 30S ribosomal protein S19 [K02965]
  B1H56_03195: 30S ribosomal protein S20 [K02968]
  B1H56_02810: 30S ribosomal protein S21 [K02970]
  B1H56_06705: 50S ribosomal protein L1 [K02863]
  B1H56_10225: 50S ribosomal protein L2 [K02886]
  B1H56_10240: 50S ribosomal protein L3 [K02906]
  B1H56_10235: 50S ribosomal protein L4 [K02926]
  B1H56_10180: 50S ribosomal protein L5 [K02931]
  B1H56_10165: 50S ribosomal protein L6 [K02933]
  B1H56_06760: 50S ribosomal protein L7ae-like protein [K07590]
  B1H56_08320: 50S ribosomal protein L9 [K02939]
  B1H56_00790: 50S ribosomal protein L10 [K02864]
  rplK (B1H56_06710): 50S ribosomal protein L11 [K02867]
  B1H56_00795: 50S ribosomal protein L7/L12 [K02935]
  B1H56_10050: 50S ribosomal protein L13 [K02871]
  B1H56_10190: 50S ribosomal protein L14 [K02874]
  B1H56_10145: 50S ribosomal protein L15 [K02876]
  B1H56_10205: 50S ribosomal protein L16 [K02878]
  B1H56_10090: 50S ribosomal protein L17 [K02879]
  B1H56_10160: 50S ribosomal protein L18 [K02881]
  B1H56_03965: 50S ribosomal protein L19 [K02884]
  B1H56_07660: 50S ribosomal protein L20 [K02887]
  rplU (B1H56_08340): 50S ribosomal protein L21 [K02888]
  B1H56_10215: 50S ribosomal protein L22 [K02890]
  B1H56_10230: 50S ribosomal protein L23 [K02892]
  B1H56_10185: 50S ribosomal protein L24 [K02895]
  B1H56_08335: 50S ribosomal protein L27 [K02899]
  rpmB (B1H56_04185): 50S ribosomal protein L28 [K02902]
  B1H56_10200: 50S ribosomal protein L29 [K02904]
  B1H56_10150: 50S ribosomal protein L30 [K02907]
  B1H56_00115: 50S ribosomal protein L31 [K02909]
  B1H56_03360: 50S ribosomal protein L32 [K02911]
  rpmG (B1H56_06725): 50S ribosomal protein L33 [K02913]
  B1H56_11200: 50S ribosomal protein L34 [K02914]
  B1H56_07665: 50S ribosomal protein L35 [K02916]
  B1H56_10115: 50S ribosomal protein L36 [K02919]

The pathway described above: Ribosome - Christensenella minuta
KEGG pathway cmiu03010
Class: Genetic Information Processing > Translation
